A KEGG organism pathway
Organism: Salvia splendens (scarlet sage) (Eukaryotes > Plants > Eudicots > Mint family)
Projected from a reference pathway through KEGG orthologs, so not all of it need apply to this organism.

[Genes]
* 121742057: tubulin alpha-3 chain [K07374]
* 121743577: tubulin alpha chain-like [K07374]
* 121763011: tubulin alpha-5 chain-like [K07374]
* 121763320: tubulin alpha-5 chain-like [K07374]
* 121767517: tubulin alpha chain [K07374]
* 121768931: tubulin alpha-5 chain-like [K07374]
* 121771879: tubulin alpha-5 chain-like [K07374]
* 121772049: tubulin alpha chain-like [K07374]
* 121789139: tubulin alpha chain-like [K07374]
* 121804680: tubulin alpha chain-like [K07374]
* 121804681: tubulin alpha chain-like [K07374]
* 121809475: tubulin alpha chain-like [K07374]
* 121742125: tubulin beta-2 chain-like [K07375]
* 121744266: tubulin beta-2 chain [K07375]
* 121744354: tubulin beta chain [K07375]
* 121746775: tubulin beta-5 chain [K07375]
* 121751976: tubulin beta-5 chain-like [K07375]
* 121768095: tubulin beta chain-like [K07375]
* 121771706: tubulin beta chain-like [K07375]
* 121778278: tubulin beta-1 chain [K07375]
* 121779790: tubulin beta chain-like [K07375]
* 121779846: tubulin beta chain-like [K07375]
* 121781976: tubulin beta chain-like [K07375]
* 121782462: tubulin beta chain-like [K07375]
* 121782473: tubulin beta-1 chain-like [K07375]
* 121783003: tubulin beta chain-like [K07375]
* 121785096: tubulin beta chain-like [K07375]
* 121787865: tubulin beta-2 chain-like [K07375]
* 121788008: tubulin beta chain-like [K07375]
* 121790857: tubulin beta-1 chain-like [K07375]
* 121794682: tubulin beta-1 chain-like [K07375]
* 121798287: tubulin beta-1 chain-like [K07375]
* 121801821: tubulin beta chain-like [K07375]
* 121802025: tubulin beta-1 chain-like [K07375]
* 121805313: tubulin beta chain-like [K07375]
* 121806952: tubulin beta chain-like [K07375]
* 121807197: tubulin beta chain-like [K07375]
* 121807545: tubulin beta chain [K07375]
* 121810290: tubulin beta chain-like [K07375]
* 121811184: tubulin beta-2 chain [K07375]
* 121744457: actin-7 [K10355]
* 121744458: actin-7 [K10355]
* 121744459: actin-7-like [K10355]
* 121747922: actin-like [K10355]
* 121768456: actin [K10355]
* 121804428: actin-1-like [K10355]
* 121745392: myosin-11-like isoform X1 [K10357]
* 121746157: myosin-6-like [K10357]
* 121749834: myosin-17-like [K10357]
* 121752949: myosin-15-like [K10357]
* 121753224: myosin-17-like [K10357]
* 121755334: myosin-11-like [K10357]
* 121761785: myosin-11-like isoform X1 [K10357]
* 121765175: myosin-11-like [K10357]
* 121768903: myosin-2-like isoform X1 [K10357]
* 121774637: myosin-12-like [K10357]
* 121777146: myosin-12-like [K10357]
* 121783190: myosin-15-like [K10357]
* 121785184: myosin-2-like isoform X1 [K10357]
* 121786083: myosin-2-like isoform X1 [K10357]
* 121792038: myosin-6-like [K10357]
* 121792372: myosin-11-like isoform X1 [K10357]
* 121794416: myosin-9-like isoform X1 [K10357]
* 121795312: myosin-11-like [K10357]
* 121796263: myosin-17-like [K10357]
* 121798622: myosin-9-like isoform X1 [K10357]
* 121798654: myosin-6-like [K10357]
* 121798861: myosin-11-like [K10357]
* 121799730: myosin-7-like [K10357]
* 121800024: myosin-17-like [K10357]
* 121804928: myosin-2-like isoform X1 [K10357]
* 121808260: myosin-2-like isoform X1 [K10357]
* 121811010: myosin-6-like [K10357]
* 121749140: F-actin-capping protein subunit alpha-like [K10364]
* 121764944: F-actin-capping protein subunit alpha-like [K10364]
* 121797225: F-actin-capping protein subunit alpha-like [K10364]
* 121798918: F-actin-capping protein subunit alpha-like isoform X1 [K10364]
* 121760212: probable F-actin-capping protein subunit beta [K10365]
* 121763563: probable F-actin-capping protein subunit beta [K10365]
* 121766822: probable F-actin-capping protein subunit beta isoform X1 [K10365]
* 121801595: probable F-actin-capping protein subunit beta [K10365]
* 121796329: tubulin gamma-1 chain [K10389]
* 121800131: tubulin gamma-1 chain [K10389]
* 121743696: kinesin-like protein KIN-13B [K10393]
* 121782000: kinesin-like protein KIN-13B isoform X1 [K10393]
* 121782897: kinesin-like protein KIN-13A [K10393]
* 121789414: kinesin-like protein KIN-13B [K10393]
* 121794287: kinesin-like protein KIN-13B [K10393]
* 121795951: kinesin-like protein KIN-13A [K10393]
* 121797820: kinesin-like protein KIN-13B [K10393]
* 121799638: kinesin-like protein KIN-13A [K10393]
* 121807844: kinesin-like protein KIN-13A [K10393]
* 121811600: kinesin-like protein KIN-13B [K10393]
* 121742105: kinesin-like protein KIN-5D [K10398]
* 121745362: kinesin-like protein KIN-5D [K10398]
* 121745710: kinesin-like protein KIN-5D [K10398]
* 121747121: kinesin-like protein KIN-5C [K10398]
* 121748069: kinesin-like protein KIN-5D [K10398]
* 121760332: kinesin-like protein KIN-5D isoform X1 [K10398]
* 121765588: kinesin-like protein KIN-5D isoform X1 [K10398]
* 121779006: kinesin-like protein KIN-5D [K10398]
* 121786125: kinesin-like protein KIN-5C [K10398]
* 121786960: kinesin-like protein KIN-5D [K10398]
* 121797241: kinesin-like protein KIN-5B [K10398]
* 121798975: kinesin-like protein KIN-5B [K10398]
* 121810559: kinesin-like protein KIN-5D [K10398]
* 121743009: kinesin-like protein KIN-12E [K10400]
* 121755640: kinesin-like protein KIN-12D [K10400]
* 121783815: kinesin-like protein KIN-12F [K10400]
* 121775083: kinesin-like protein KIN-14N [K10405; EC 5.6.1.4]
* 121777563: kinesin-like protein KIN-14N [K10405; EC 5.6.1.4]
* 121785160: kinesin-like protein KIN-14N [K10405; EC 5.6.1.4]
* 121785733: kinesin-like protein KIN-14N [K10405; EC 5.6.1.4]
* 121805395: kinesin-like protein KIN-14N isoform X1 [K10405; EC 5.6.1.4]
* 121809745: kinesin-like protein KIN-14N isoform X1 [K10405; EC 5.6.1.4]
* 121774127: kinesin-like protein KIN-14R [K10406]
* 121747254: uncharacterized protein LOC121747254 isoform X1 [K10418]
* 121751548: uncharacterized protein LOC121751548 [K10418]
* 121756450: uncharacterized protein LOC121756450 [K10418]
* 121756843: dynein light chain, cytoplasmic-like [K10418]
* 121768518: dynein light chain 1, cytoplasmic-like [K10418]
* 121783506: dynein light chain 2, cytoplasmic [K10418]
* 121793795: dynein light chain LC6, flagellar outer arm-like [K10418]
* 121795152: dynein light chain 1, cytoplasmic-like [K10418]
* 121795153: dynein light chain 1, cytoplasmic-like [K10418]
* 121747095: kinesin-like protein NACK1 [K11498]
* 121747768: kinesin-like protein KIN-7F [K11498]
* 121747945: kinesin-like protein KIN-7D, mitochondrial isoform X1 [K11498]
* 121748785: kinesin-like protein KIN-7F [K11498]
* 121748832: kinesin-like protein KIN-7D, mitochondrial [K11498]
* 121752020: kinesin-like protein KIN-7D, mitochondrial isoform X1 [K11498]
* 121752243: kinesin-like protein KIN-7E [K11498]
* 121754111: kinesin-like protein KIN-7N [K11498]
* 121755807: kinesin-like protein KIN-7C, mitochondrial [K11498]
* 121758724: kinesin-like protein KIN-7C, mitochondrial isoform X1 [K11498]
* 121761278: kinesin-like protein NACK1 [K11498]
* 121762315: kinesin-like protein KIN-7D, mitochondrial [K11498]
* 121763229: kinesin-like protein KIN-7E [K11498]
* 121764585: kinesin-like protein NACK1 [K11498]
* 121765316: kinesin-like protein KIN-7D, mitochondrial [K11498]
* 121768666: kinesin-like protein KIN-7E isoform X1 [K11498]
* 121772252: kinesin-like protein KIN-7H isoform X1 [K11498]
* 121775433: kinesin-like protein KIN-7E [K11498]
* 121778394: kinesin-like protein NACK2 isoform X1 [K11498]
* 121781924: kinesin-like protein NACK2 [K11498]
* 121784904: kinesin-like protein KIN-7E isoform X1 [K11498]
* 121785672: kinesin-like protein KIN-7F [K11498]
* 121786336: kinesin-like protein NACK1 [K11498]
* 121787543: kinesin-like protein KIN-7E isoform X1 [K11498]
* 121788075: kinesin-like protein KIN-7D, mitochondrial [K11498]
* 121792806: kinesin-like protein KIN-7N [K11498]
* 121794350: kinesin-like protein KIN-7K, chloroplastic isoform X1 [K11498]
* 121795819: kinesin-like protein KIN-7O [K11498]
* 121798685: kinesin-like protein KIN-7K, chloroplastic [K11498]
* 121799483: kinesin-like protein KIN-7O isoform X1 [K11498]
* 121807463: kinesin-like protein KIN-7E isoform X1 [K11498]

The pathway described above: Motor proteins - Salvia splendens (scarlet sage)
KEGG pathway sspl04814
Class: Cellular Processes > Cell motility
